# Cellular respiration > oxidative phosphorylation > cytochrome c reductase complex > component QCR7

Organism: Brachypodium distachyon
Source: MapMan bin assignment (PLAZA 5.0)

Genes assigned to this bin (2):
- LOC100833047 (cytochrome b-c1 complex subunit 7)
- LOC100836279 (cytochrome b-c1 complex subunit 7)

Identifier: 2.4.3.6
Parent bin: Cellular respiration > oxidative phosphorylation > cytochrome c reductase complex
